Organism: Setaria viridis
Source: MapMan bin assignment (PLAZA 5.0)

Genes assigned to this bin (2):
- LOC117852150 (dihydrolipoyllysine-residue succinyltransferase component of 2-oxoglutarate dehydrogenase complex 1, mitochondrial)
- LOC117865024 (dihydrolipoyllysine-residue succinyltransferase component of 2-oxoglutarate dehydrogenase complex 1, mitochondrial)

MapMan bin: Cellular respiration > tricarboxylic acid cycle > 2-oxoglutarate dehydrogenase complex > component E2
Identifier: 2.3.4.2
Parent bin: Cellular respiration > tricarboxylic acid cycle > 2-oxoglutarate dehydrogenase complex
